A KEGG organism pathway
Organism: Caenorhabditis briggsae (nematode) (Eukaryotes > Animals > other Ecdysozoa > Nematodes)
Projected from a reference pathway through KEGG orthologs, so not all of it need apply to this organism.

Interactions and regulation (reference wiring, genes placed by orthology):
- Key: -> activation, -| inhibition, => induced expression, =| repressed expression, --- binding, -+- dissociation, ..> indirect effect, -/- lost interaction, ... state change.
- CBG_01590 [STRA13] ubiquitinates CBG_04051 [FANCI] and Cbr-fcd-2
- Cbr-fcd-2 -> Cbr-fan-1
- Cbr-fan-1 -> the complex of Cbr-mlh-1 + Cbr-pms-2
- the complex of Cbr-him-6 + CBG_19410 [RMI1] + Cbr-top-3/CBG_20786 [TOP3] --- Cbr-rpa-1/Cbr-rpa-2/Cbr-rpa-4
- Cbr-dog-1 -> the complex of Cbr-mlh-1 + Cbr-pms-2

Genes:
- CBG_01590: Protein CBG01590 [K15360]
- Cbr-clk-2 (CBG_09171): Protein CBR-CLK-2 [K11137]
- CBG_18038: Protein CBG18038 [K15361]
- CBG_04051: Protein CBG04051 [K10895]
- Cbr-fcd-2 (CBG_13770): Protein CBR-FCD-2 [K10891]
- Cbr-rad-51 (CBG_04405): Protein CBR-RAD-51 [K04482]
- Cbr-dog-1 (CBG_19723): Protein CBR-DOG-1 [K15362; EC 5.6.2.3]
- Cbr-fan-1 (CBG_05421): Protein CBR-FAN-1 [K15363; EC 3.1.21.-, 3.1.4.1]
- Cbr-mlh-1 (CBG_15306): Protein CBR-MLH-1 [K08734]
- Cbr-pms-2 (CBG_23320): Protein CBR-PMS-2 [K10858]
- Cbr-rev-1 (CBG_03293): Protein CBR-REV-1 [K03515; EC 2.7.7.-]
- CBG_09081: Protein CBG09081 [K02350; EC 2.7.7.7]
- Cbr-polh-1 (CBG_11743): Protein CBR-POLH-1 [K03509; EC 2.7.7.7]
- Cbr-polk-1 (CBG_22922): Protein CBR-POLK-1 [K03511; EC 2.7.7.7]
- CBG_19410: Protein CBG19410 [K10990]
- Cbr-top-3 (CBG_13326): Protein CBR-TOP-3 [K03165; EC 5.6.2.1]
- CBG_20786: Protein CBG20786 [K03165; EC 5.6.2.1]
- Cbr-him-6 (CBG_21676): Protein CBR-HIM-6 [K10901; EC 5.6.2.4]
- Cbr-rpa-1 (CBG_13026): Protein CBR-RPA-1 [K07466]
- Cbr-rpa-2 (CBG_03956): Protein CBR-RPA-2 [K10739]
- Cbr-rpa-4 (CBG_12484): Protein CBR-RPA-4 [K10739]
- CBG_03141: Protein CBG03141 [K10848; EC 3.1.-.-]
- Cbr-ercc-1 (CBG_03787): Protein CBR-ERCC-1 [K10849]
- Cbr-slx-1 (CBG_23741): Protein CBR-SLX-1 [K15078; EC 3.6.1.-]

Name of this pathway: Fanconi anemia pathway - Caenorhabditis briggsae (nematode)
KEGG pathway cbr03460
Class: Genetic Information Processing > Replication and repair
